Organism: Trifolium pratense
Source: MapMan bin assignment (PLAZA 5.0)

Genes assigned to this bin (1):
- TPR.G28722

MapMan bin: Chromatin organisation > post-translational histone modification > histone lysine methylation > JmjC group histone demethylase activities > histone demethylase (PKDM11)
Identifier: 12.3.3.8.7
Parent bin: Chromatin organisation > post-translational histone modification > histone lysine methylation > JmjC group histone demethylase activities
